Pathway: Glycosphingolipid biosynthesis - ganglio series - Bos mutus (wild yak)
KEGG pathway bom00604
Organism: Bos mutus (wild yak) (Eukaryotes > Animals > Mammals > Artiodactyla)
The steps and any description are KEGG's general ones. This genome's genes are matched to them by orthology.
Class: Metabolism > Glycan biosynthesis and metabolism

[Glycosphingolipid biosynthesis, ganglio series, LacCer => GT3 (module M00069, complete in this genome)]
1) Lactosylceramide => GM3. CMP-N-acetylneuraminate + Lactosylceramide <=> CMP + GM3 (R05937, EC 2.4.3.9). Catalysed by lactosylceramide alpha-2,3-sialyltransferase (sialyltransferase 9): ST3GAL5 (102266477).
2) GM3 => GD3. CMP-N-acetylneuraminate + GM3 <=> CMP + GD3 (R05940, EC 2.4.3.8). Catalysed by alpha-N-acetylneuraminate alpha-2,8-sialyltransferase (sialyltransferase 8A): ST8SIA1 (102273511).
3) GD3 => GT3. CMP-N-acetylneuraminate + GD3 <=> CMP + GT3 (R05947, EC 2.4.3.8). Catalysed by alpha-N-acetyl-neuraminate alpha-2,8-sialyltransferase (sialyltransferase 8E): ST8SIA5 (102281486); alpha-N-acetylneuraminate alpha-2,8-sialyltransferase (sialyltransferase 8A): ST8SIA1.

[Further reactions]
  Lactosylceramide => GA2. UDP-N-acetyl-D-galactosamine + Lactosylceramide <=> UDP + GA2 (R05938, EC 2.4.1.92). Catalysed by (N-Acetylneuraminyl)-galactosylglucosylceramide N-acetylgalactosaminyltransferase: B4GALNT1 (102280706).
  GA2 => Asialo-GM1. UDP-D-galactose + GA2 <=> UDP + Asialo-GM1 (R05956, EC 2.4.1.62). Catalysed by ganglioside galactosyltransferase: B3GALT4 (102287503).
  Asialo-GM1 => GM1b. CMP-N-acetylneuraminate + Asialo-GM1 <=> CMP + GM1b (R05957, EC 2.4.3.2). Catalysed by beta-galactoside alpha-2,3-sialyltransferase (sialyltransferase 4A): ST3GAL1 (102267241); beta-galactoside alpha-2,3-sialyltransferase (sialyltransferase 4B): ST3GAL2 (102267218).
  GM1b => GD1c. CMP-N-acetylneuraminate + GM1b <=> CMP + GD1c (R05958). Catalysed by alpha-N-acetyl-neuraminate alpha-2,8-sialyltransferase (sialyltransferase 8E): ST8SIA5.
  GM1b => GD1a. CMP-N-acetylneuraminate + GM1b <=> CMP + GD1a (R05959, EC 2.4.3.7). Catalysed by N-acetylgalactosaminide alpha-2,6-sialyltransferase (sialyltransferase 7C): ST6GALNAC3 (102266270); N-acetylgalactosaminide alpha-2,6-sialyltransferase (sialyltransferase 7D): ST6GALNAC4 (102287870); N-acetylgalactosaminide alpha-2,6-sialyltransferase (sialyltransferase 7E): ST6GALNAC5 (102280686); N-acetylgalactosaminide alpha-2,6-sialyltransferase (sialyltransferase 7F): ST6GALNAC6 (102287585).
  GM3 => GM2. UDP-N-acetyl-D-galactosamine + GM3 <=> UDP + GM2 (R05939, EC 2.4.1.92). Catalysed by (N-Acetylneuraminyl)-galactosylglucosylceramide N-acetylgalactosaminyltransferase: B4GALNT1.
  GM2 => GM1. UDP-D-galactose + GM2 <=> UDP + GM1 (R05941, EC 2.4.1.62). Catalysed by ganglioside galactosyltransferase: B3GALT4.
  GM1 => GD1a. CMP-N-acetylneuraminate + GM1 <=> CMP + GD1a (R05942, EC 2.4.3.2). Catalysed by beta-galactoside alpha-2,3-sialyltransferase (sialyltransferase 4A): ST3GAL1; beta-galactoside alpha-2,3-sialyltransferase (sialyltransferase 4B): ST3GAL2.
  GD1a => GT1a. CMP-N-acetylneuraminate + GD1a <=> CMP + GT1a (R05943, EC 2.4.3.-). Catalysed by alpha-N-acetyl-neuraminate alpha-2,8-sialyltransferase (sialyltransferase 8E): ST8SIA5.
  GD1a => GT1aalpha. CMP-N-acetylneuraminate + GD1a <=> CMP + GT1aalpha (R05945). Catalysed by N-acetylgalactosaminide alpha-2,6-sialyltransferase (sialyltransferase 7F): ST6GALNAC6.
  GM1 => GM2. GM1 + H2O <=> GM2 + D-Galactose (R06010, EC 3.2.1.23). Catalysed by beta-galactosidase: GLB1 (102285166).
  GM2 => GM3. GM2 + H2O <=> GM3 + N-Acetyl-D-galactosamine (R06004, EC 3.2.1.52). Catalysed by hexosaminidase: HEXB (102278249), 102280793, HEXA (102284454).
  GD3 => GD2. UDP-N-acetyl-D-galactosamine + GD3 <=> UDP + GD2 (R05946, EC 2.4.1.92). Catalysed by (N-Acetylneuraminyl)-galactosylglucosylceramide N-acetylgalactosaminyltransferase: B4GALNT1.
  GD2 => GD1b. UDP-D-galactose + GD2 <=> UDP + GD1b (R05948, EC 2.4.1.62). Catalysed by ganglioside galactosyltransferase: B3GALT4.
  GD1b => GT1b. CMP-N-acetylneuraminate + GD1b <=> CMP + GT1b (R05949, EC 2.4.3.2). Catalysed by beta-galactoside alpha-2,3-sialyltransferase (sialyltransferase 4A): ST3GAL1; beta-galactoside alpha-2,3-sialyltransferase (sialyltransferase 4B): ST3GAL2.
  GT1b => GQ1b. CMP-N-acetylneuraminate + GT1b <=> CMP + GQ1b (R05950, EC 2.4.99.-). Catalysed by alpha-N-acetyl-neuraminate alpha-2,8-sialyltransferase (sialyltransferase 8E): ST8SIA5.
  GT1b => GQ1balpha. CMP-N-acetylneuraminate + GT1b <=> CMP + GQ1balpha (R05951). Catalysed by N-acetylgalactosaminide alpha-2,6-sialyltransferase (sialyltransferase 7F): ST6GALNAC6.
  GT3 => GT2. UDP-N-acetyl-D-galactosamine + GT3 <=> UDP + GT2 (R05952, EC 2.4.1.92). Catalysed by (N-Acetylneuraminyl)-galactosylglucosylceramide N-acetylgalactosaminyltransferase: B4GALNT1.
  GT2 => GT1c. UDP-D-galactose + GT2 <=> UDP + GT1c (R05953, EC 2.4.1.62). Catalysed by ganglioside galactosyltransferase: B3GALT4.

[Other genes on the map]
  SLC33A1 (102268702): solute carrier family 33 member 1 [K03372; EC 2.3.1.-]

[Modules complete in this genome]
  Glycosphingolipid biosynthesis, ganglio series, LacCer => GT3 (M00069)
